A KEGG organism pathway
Organism: Pseudomonas tussilaginis (Prokaryotes > Bacteria > other Gammaproteobacteria > Pseudomonas)
Derived from the reference map by orthology, which does not show that the pathway is active here.
Only part of this genome's gene assignments is listed here.

[Interactions and regulation (reference wiring, genes placed by orthology)]
  ampC inhibits beta-Lactam antibiotics.
  beta-Lactam antibiotics inhibits mrdA.

[Genes]
  nagZ (QC631_007610): beta-N-acetylhexosaminidase [K01207; EC 3.2.1.52]
  ampC (QC631_014840): beta-lactamase class C [K01467; EC 3.5.2.6]
  mrdA (QC631_002430): penicillin-binding protein 2 [K05515; EC 3.4.16.4]

This pathway is beta-Lactam resistance - Pseudomonas tussilaginis.
KEGG pathway ptus01501
Class: Human Diseases > Drug resistance: antimicrobial
